Pathway: mRNA surveillance pathway - Daphnia pulicaria
KEGG pathway dpz03015
Organism: Daphnia pulicaria (Eukaryotes > Animals > other Arthropods > Crustaceans)
The steps and any description are KEGG's general ones. This genome's genes are matched to them by orthology.
Class: Genetic Information Processing > Translation

[Interactions and regulation (reference wiring, genes placed by orthology)]
Cbp80 binds Cbp20 and Upf1.
Cpsf5 binds Cpsf6.
cbc/124342672 [CLP1] binds Pcf11.
The complex of Fip1 + Cpsf73 + CPSF2 + CPSF1 + 124313275 [CPSF4]/124344042 [CPSF4] binds the complex of Wdr33 + Wdr82 + 124315460 [PPP1C]/124352632 [PPP1C] + Ssu72.
124321246 [NXF]/124334568 [NXF] binds Nxt1.
Sym binds the complex of CstF50 + CstF64 + su(f).
124314117 [MSI] group (124314117 [MSI], 124316266 [MSI], 124320356 [MSI], 124327663 [MSI]) binds pAbp.
eRF1 binds the complex of Upf1 + Upf2 + Upf3.
The complex of Upf1 + Upf2 + Upf3 binds eRF3.
eRF3 binds pAbp.
nonC binds mts group (mts, tws, wdb, wrd, Pp2A-29B, 124342718 [PPP2R3], 124313058 [PPP2R3]).
nonC activates Upf1 by phosphorylation and binding.
mts group binds Smg5 and 124349372 [SMG6].
Smg5 binds Upf1.
124349372 [SMG6] binds Upf1.
HBS1 binds pelo.

[Genes]
Cbp80 (124314008): nuclear cap-binding protein subunit 1-like [K12882]
Cbp20 (124316572): nuclear cap-binding protein subunit 2-like [K12883]
Upf3 (124341668): regulator of nonsense transcripts 3B-like isoform X1 [K14328]
tsu (124321173): RNA-binding protein 8A-like [K12876]
mago (124350119): protein mago nashi homolog [K12877]
124336067: protein CASC3-like isoform X1 [K14323]
124343270: eukaryotic initiation factor 4A-III [K13025; EC 5.6.2.7]
Bin1 (124343354): histone deacetylase complex subunit SAP18-like [K14324]
Pnn (124311256): pinin-like [K13114]
124336035: apoptotic chromatin condensation inducer in the nucleus-like isoform X1 [K12875]
124349878: RNA-binding protein with serine-rich domain 1-B-like isoform X1 [K14325]
Ref1 (124349944): THO complex subunit 4-like [K12881]
Dbp80 (124348978): DEAD-box helicase Dbp80-like [K18655; EC 5.6.2.7]
124321246: nuclear RNA export factor 1-like [K14284]
124334568: nuclear RNA export factor 1-like [K14284]
Nxt1 (124342135): NTF2-related export protein 1-like [K14285]
Hel25E (124328346): ATP-dependent RNA helicase WM6 [K12812; EC 5.6.2.7]
Pym (124349076): partner of Y14 and mago-like [K14294]
124312914: serine/arginine repetitive matrix protein 1-like isoform X1 [K13171]
124312916: serine/arginine repetitive matrix protein 1-like isoform X1 [K13171]
124312967: mRNA-capping enzyme-like isoform X1 [K13917; EC 2.7.7.50, 3.6.1.74]
124343634: mRNA-capping enzyme-like isoform X1 [K13917; EC 2.7.7.50, 3.6.1.74]
124338448: mRNA-capping enzyme-like isoform X1 [K13917; EC 2.7.7.50, 3.6.1.74]
124336946: uncharacterized RNA-binding protein C660.15-like isoform X1 [K23600]
Pabp2 (124328398): polyadenylate-binding protein 2-like [K14396]
Cpsf5 (124338119): cleavage and polyadenylation specificity factor subunit 5-like [K14397]
Cpsf6 (124342652): cleavage and polyadenylation specificity factor subunit 6-like isoform X1 [K14398]
hrg (124314024): poly(A) polymerase alpha-like isoform X1 [K14376; EC 2.7.7.19]
124342672: LOW QUALITY PROTEIN: protein CLP1 homolog [K14399; EC 2.7.1.78]
cbc (124320814): protein CLP1 homolog [K14399; EC 2.7.1.78]
Pcf11 (124320219): uncharacterized protein LOC124320219 isoform X1 [K14400]
CPSF1 (124326984): cleavage and polyadenylation specificity factor subunit 1-like [K14401]
CPSF2 (124349490): probable cleavage and polyadenylation specificity factor subunit 2 isoform X1 [K14402]
Cpsf73 (124341068): cleavage and polyadenylation specificity factor 73-like [K14403; EC 3.1.27.-]
124313275: cleavage and polyadenylation specificity factor subunit 4-like [K14404]
124344042: cleavage and polyadenylation specificity factor subunit 4-like [K14404]
Fip1 (124327104): pre-mRNA 3'-end-processing factor FIP1-like [K14405]
Wdr33 (124344105): pre-mRNA 3' end processing protein WDR33-like isoform X1 [K15542]
Wdr82 (124313222): WD repeat-containing protein 82-like [K14962]
124315460: serine/threonine-protein phosphatase alpha-2 isoform [K06269; EC 3.1.3.16]
124352632: serine/threonine-protein phosphatase PP1-beta catalytic subunit isoform X1 [K06269; EC 3.1.3.16]
Ssu72 (124312650): RNA polymerase II subunit A C-terminal domain phosphatase SSU72-like [K15544; EC 3.1.3.16]
CstF50 (124313108): cleavage stimulation factor subunit 1-like [K14406]
CstF64 (124343281): cleavage stimulation factor subunit 2-like [K14407]
su(f) (124345580): protein suppressor of forked-like [K14408]
Sym (124328971): symplekin-like [K06100]
124314117: heterogeneous nuclear ribonucleoprotein 27C-like [K14411]
124316266: RNA-binding protein Musashi homolog 2-like isoform X1 [K14411]
124320356: RNA-binding protein Musashi homolog 2-like isoform X1 [K14411]
124327663: RNA-binding protein Musashi homolog 2-like [K14411]
pAbp (124311829): polyadenylate-binding protein 4-like [K13126]
eRF1 (124337874): eukaryotic peptide chain release factor subunit 1 [K03265]
eRF3 (124349563): eukaryotic peptide chain release factor GTP-binding subunit ERF3A-like isoform X1 [K03267]
Upf1 (124340819): regulator of nonsense transcripts 1-like [K14326; EC 5.6.2.5, 5.6.2.3]
Upf2 (124320233): regulator of nonsense transcripts 2-like isoform X1 [K14327]
nonC (124330097): serine/threonine-protein kinase SMG1-like [K08873; EC 2.7.11.1]
Smg5 (124328834): protein SMG5-like [K11125]
124349372: telomerase-binding protein EST1A-like isoform X1 [K11124; EC 3.1.-.-]
mts (124336360): serine/threonine-protein phosphatase 2A catalytic subunit alpha isoform [K04382; EC 3.1.3.16]
Pp2A-29B (124342531): serine/threonine-protein phosphatase 2A 65 kDa regulatory subunit A alpha isoform-like [K03456]
tws (124341067): serine/threonine-protein phosphatase 2A 55 kDa regulatory subunit B alpha isoform-like isoform X1 [K04354]
124342718: serine/threonine-protein phosphatase 2A regulatory subunit B'' subunit gamma-like [K11583]
124313058: uncharacterized protein LOC124313058 [K11583]
wdb (124341070): serine/threonine-protein phosphatase 2A 56 kDa regulatory subunit epsilon isoform-like isoform X1 [K11584]
wrd (124339542): serine/threonine-protein phosphatase 2A 56 kDa regulatory subunit gamma isoform-like [K11584]
HBS1 (124320893): protein HBS1-like [K14416]
pelo (124349780): protein pelota-like [K06965]
